Protein pupylation in Helcobacillus massiliensis

Class: Protein modification. Proteins placed by automatic annotation (unreviewed entries).

Other members. Genes: pafA (FHX50_000691, A0A839QPL7)
